Organism: Amborella trichopoda
Source: MapMan bin assignment (PLAZA 5.0)

Genes assigned to this bin (1):
- ATR0751G160

MapMan bin: Protein homeostasis > ubiquitin-proteasome system > ubiquitin-fold protein deconjugation > RUB deconjugation > COP9 signalosome complex > component CSN6
Identifier: 19.2.3.3.1.6
Parent bin: Protein homeostasis > ubiquitin-proteasome system > ubiquitin-fold protein deconjugation > RUB deconjugation > COP9 signalosome complex
